Organism: Meridianimarinicoccus roseus. Proteins placed by automatic annotation (unreviewed entries).

Member: magnesium-protoporphyrin IX monomethyl ester (oxidative) cyclase (EC 1.14.13.81). Genes: acsF (DKT77_03490, A0A2V2LKN9)
  Mg-protoporphyrin IX 13-monomethyl ester + 3 NADPH + 3 O2 + 2 H(+) = 3,8-divinyl protochlorophyllide a + 3 NADP(+) + 5 H2O [RHEA:33235]

Pathway: chlorophyll biosynthesis (porphyrin-containing compound metabolism) in Meridianimarinicoccus roseus.
